Organism: Mycobacterium tuberculosis H37Rv, genome GCF_000195955.2 (Actinomycetota); 9 of 11 orthologous groups of one pathway present.

- Gdh, Glucose 1-dehydrogenase (COG1063; EC 1.1.1.47): Rv1530 (NP_216046.1, 367 aa), Rv1895 (NP_216411.1, 384 aa), Rv3726 (NP_218243.1, 397 aa)
- Gld, Glucose 1-dehydrogenase (COG2303; EC 1.1.5.9): Rv0492c (NP_215006.2, 629 aa), Rv0697 (NP_215211.1, 479 aa), Rv1279 (NP_215795.1, 528 aa), Rv3409c (NP_217926.1, 578 aa)
- Gnl, Gluconolactonase (COG3386; EC 3.1.1.17): Rv2138 (NP_216654.1, 358 aa)
- GntF, Gluconate kinase (COG1070; EC 2.7.1.12): Rv0729 (NP_215243.1, 448 aa)
- Gad, Gluconate dehydratase (COG4948; EC 4.2.1.39): Rv0553 (NP_215067.1, 326 aa)
- CutA, Glyceraldehyde dehydrogenase large chain (COG1529; EC 1.2.99.8): Rv0373c (NP_214887.1, 799 aa)
- CutB, Glyceraldehyde dehydrogenase medium chain (COG1319; EC 1.2.99.8): Rv0375c (NP_214889.1, 286 aa)
- CutC, Glyceraldehyde dehydrogenase small chain (COG2080; EC 1.2.99.8): Rv0374c (NP_214888.1, 159 aa)
- GarK, Glycerate 2-kinase (COG1929; EC 2.7.1.165): Rv2205c (NP_216721.2, 358 aa)
Not found in this genome: GntK (COG3265), GckA (COG2379)

Pathway or system: Non-phosphorylated Entner-Doudoroff pathway.
